Cytoskeleton organisation > microfilament network > actin polymerisation > SCAR/WAVE ARP2/3-activating complex > component ABIL
Vaccinium macrocarpon, MapMan bin assignment (PLAZA 5.0)

Identifier: 20.2.2.2.5
Parent bin: Cytoskeleton organisation > microfilament network > actin polymerisation > SCAR/WAVE ARP2/3-activating complex

Genes assigned to this bin (5):
vmacro13882, vmacro20715, vmacro06391, vmacro20880, vmacro13216
